Organism: Eucalyptus grandis
Source: EgrandisCyc enzyme list, placed on PMN pathways by enzyme name (computationally predicted pathway/genome database)

Reaction steps:
1. glycerone phosphate + NAD(P)H + H+ => sn-glycerol 3-phosphate + NAD(P)+ (EC 1.1.1.94)
   no enzyme is linked to this step in the database
2. an acyl-CoA + sn-glycerol 3-phosphate => a 2-lysophosphatidate + coenzyme A (EC 2.3.1.15)
   enzyme: acyl-CoA:sn-glycerol-3-phosphate 1-O-acyltransferase, encoded by Eucgr.G02949, Eucgr.G01836, Eucgr.A01818, Eucgr.A00515, Eucgr.G01837, Eucgr.A01977, Eucgr.E01634, Eucgr.F04388, Eucgr.F04389, Eucgr.B03397, Eucgr.E00228, Eucgr.J01235, Eucgr.I01507, Eucgr.K03558
3. an acyl-CoA + a 2-lysophosphatidate => a phosphatidate + coenzyme A (EC 2.3.1.51)
   enzyme: acyl-CoA:1-acyl-sn-glycerol-3-phosphate 2-O-acyltransferase, encoded by Eucgr.G00474, Eucgr.G01886, Eucgr.A02397, Eucgr.F03464, Eucgr.F00768, Eucgr.F01623, Eucgr.J00779, Eucgr.C02495, Eucgr.C02538
4. CTP + a phosphatidate + H+ => a CDP-diacylglycerol + diphosphate (EC 2.7.7.41)
   enzyme: CTP:phosphatidate cytidyltransferase, encoded by Eucgr.H02887, Eucgr.A00192, Eucgr.D01393, Eucgr.E01511
5. a CDP-diacylglycerol + sn-glycerol 3-phosphate => CMP + a phosphatidylglycerophosphate + H+ (EC 2.7.8.5)
   enzyme: phosphatidylglycerophosphate synthase, encoded by Eucgr.G02785, Eucgr.J01141
6. a phosphatidylglycerophosphate + H2O => a phosphatidylglycerol + phosphate (EC 3.1.3.27)
   enzyme: phosphatidylglycerophosphatase, encoded by Eucgr.K01200
7. an acyl-[acyl-carrier protein] + sn-glycerol 3-phosphate => a 2-lysophosphatidate + a soluble [acyl-carrier protein] (EC 2.3.1.15)
   enzyme: acyl-acp:sn-glycerol-3-phosphate 1-O-acyltransferase, encoded by Eucgr.G02949, Eucgr.G01836, Eucgr.A01818, Eucgr.A00515, Eucgr.G01837, Eucgr.A01977, Eucgr.E01634, Eucgr.F04388, Eucgr.F04389, Eucgr.B03397, Eucgr.E00228, Eucgr.J01235, Eucgr.I01507, Eucgr.K03558
   follows step 1
8. a 2-lysophosphatidate + an acyl-[acyl-carrier protein] => a phosphatidate + a soluble [acyl-carrier protein] (EC 2.3.1.51)
   no enzyme is linked to this step in the database
9. H+ + L-serine => ethanolamine + CO2 (EC 4.1.1)
   no enzyme is linked to this step in the database
10. ethanolamine + ATP => H+ + O-phosphoethanolamine + ADP (EC 2.7.1.82)
   enzyme: ethanolamine kinase, encoded by Eucgr.G03204, Eucgr.G00961, Eucgr.F04176, Eucgr.C01140, Eucgr.C01144
11. H+ + O-phosphoethanolamine + CTP => CDP-ethanolamine + diphosphate (EC 2.7.7.14)
   enzyme: ethanolamine-phosphate cytidylyltransferase, encoded by Eucgr.K01317, Eucgr.C02186
12. a 1,2-diacyl-sn-glycerol + CDP-ethanolamine => a phosphatidylethanolamine + CMP + H+ (EC 2.7.8.1)
   enzyme: 1,2-diacyl-sn-glycerol ethanolaminephosphotransferase, encoded by Eucgr.G02395
13. a CDP-diacylglycerol + L-serine => CMP + a phosphatidylserine + H+ (EC 2.7.8.8)
   enzyme: phosphatidylserine synthase, encoded by Eucgr.B02865
14. a phosphatidylserine + H+ => a phosphatidylethanolamine + CO2 (EC 4.1.1.65)
   enzyme: phosphatidylserine decarboxylase, encoded by Eucgr.G00656, Eucgr.E00410, Eucgr.I00042
15. choline + ATP => H+ + phosphocholine + ADP (EC 2.7.1.32)
   no enzyme is linked to this step in the database
16. H+ + phosphocholine + CTP => CDP-choline + diphosphate (EC 2.7.7.15)
   enzyme: CTP:phosphocholine cytidylyltransferase, encoded by Eucgr.A00914, Eucgr.D00020
17. a 1,2-diacyl-sn-glycerol + CDP-choline => a phosphatidylcholine + CMP + H+ (EC 2.7.8.2)
   enzyme: diacylglycerol cholinephosphotransferase, encoded by Eucgr.G02395, Eucgr.F03877
18. S-adenosyl-L-methionine + O-phosphoethanolamine => H+ + S-adenosyl-L-homocysteine + N-methylethanolamine phosphate (EC 2.1.1.103)
   enzyme: phosphoethanolamine N-methyltransferase, encoded by Eucgr.A02270, Eucgr.B00946, Eucgr.I01724
19. S-adenosyl-L-methionine + N-methylethanolamine phosphate => H+ + N-dimethylethanolamine phosphate + S-adenosyl-L-homocysteine (EC 2.1.1.103)
   no enzyme is linked to this step in the database
20. S-adenosyl-L-methionine + N-dimethylethanolamine phosphate => H+ + phosphocholine + S-adenosyl-L-homocysteine (EC 2.1.1.103)
   no enzyme is linked to this step in the database
21. H+ + N-methylethanolamine phosphate + CTP => CDP-N-methylethanolamine + diphosphate (EC 2.7.7.57)
   no enzyme is linked to this step in the database
   follows step 18
22. CDP-N-methylethanolamine + a 1,2-diacyl-sn-glycerol => a phosphatidyl-N-methylethanolamine + CMP + H+ (EC 2.7.8)
   no enzyme is linked to this step in the database
23. S-adenosyl-L-methionine + a phosphatidyl-N-methylethanolamine => a phosphatidyl-N-dimethylethanolamine + H+ + S-adenosyl-L-homocysteine (EC 2.1.1.71)
   enzyme: phosphatidyl-N-methylethanolamine N-methyltransferase, encoded by Eucgr.F03958, Eucgr.B03211
24. S-adenosyl-L-methionine + a phosphatidyl-N-dimethylethanolamine => a phosphatidylcholine + S-adenosyl-L-homocysteine + H+ (EC 2.1.1.71)
   no enzyme is linked to this step in the database
25. H+ + N-dimethylethanolamine phosphate + CTP => CDP-N-dimethylethanolamine + diphosphate (EC 2.7.7)
   no enzyme is linked to this step in the database
   follows step 19
26. CDP-N-dimethylethanolamine + a 1,2-diacyl-sn-glycerol => a phosphatidyl-N-dimethylethanolamine + CMP + H+ (EC 2.7.8)
   no enzyme is linked to this step in the database
27. a phosphatidylethanolamine + L-serine <=> a phosphatidylserine + ethanolamine (EC 2.7.8.29)
   no enzyme is linked to this step in the database
28. a CDP-diacylglycerol + myo-inositol => a 1-phosphatidyl-1D-myo-inositol + CMP + H+ (EC 2.7.8.11)
   enzyme: phosphatidylinositol synthase, encoded by Eucgr.I01421

Genes (51): Eucgr.G02949, Eucgr.G01836, Eucgr.A01818, Eucgr.A00515, Eucgr.G01837, Eucgr.A01977, Eucgr.E01634, Eucgr.F04388, Eucgr.F04389, Eucgr.B03397, Eucgr.E00228, Eucgr.J01235, Eucgr.I01507, Eucgr.K03558, Eucgr.G00474, Eucgr.G01886, Eucgr.A02397, Eucgr.F03464, Eucgr.F00768, Eucgr.F01623, Eucgr.J00779, Eucgr.C02495, Eucgr.C02538, Eucgr.H02887, Eucgr.A00192, Eucgr.D01393, Eucgr.E01511, Eucgr.G02785, Eucgr.J01141, Eucgr.K01200, Eucgr.G03204, Eucgr.G00961, Eucgr.F04176, Eucgr.C01140, Eucgr.C01144, Eucgr.K01317, Eucgr.C02186, Eucgr.G02395, Eucgr.B02865, Eucgr.G00656, Eucgr.E00410, Eucgr.I00042, Eucgr.A00914, Eucgr.D00020, Eucgr.F03877, Eucgr.A02270, Eucgr.B00946, Eucgr.I01724, Eucgr.F03958, Eucgr.B03211, Eucgr.I01421

This is the pathway superpathway of phospholipid biosynthesis II (plants)

Identifier: PHOSLIPSYN2-PWY
Synonyms: phosphoglyceride biosynthesis
Pathway class: Phospholipid Biosynthesis
Evidence in the reference record: author statement

Summary (from the reference record of this pathway):
Phospholipids are the major structural components of biological membranes. Some phospholipids (i.e. phosphatidylinositol) also serve as important lipid-signaling molecules. In plants, phospholipids predominate extra-chloroplast membranes including the plasma membrane, mitochondria membrane, endoplasmic reticulum, and microsomal membrane, with phosphatidylcholine and phosphatidylethanolamine being the major constituents. On the other hand, glycolipids predominate chloroplast envolope and thylakoid membranes. Phosphatidylglycerol is the only phospholipid found in chloroplast thylakoids, and is critical for the structural and functional integrity of the thylakoid membranes. Phospholipids are mostly synthesized in the endoplasmic reticulum membrane. Once synthesized, they are transported to other phospholipid containing membranes. However, genetic and biochemical evidence has demonstrated that phosphatidylglycerol can be synthesized in the plastids[PMID 16774646]. In addition, mitochondria also contain enzymes for phospholipid synthesis, thus we cannot rule out the possibility that phospholipids can be synthesized there.
